Organism: Oryza alta
Source: MapMan bin assignment (PLAZA 5.0)

Genes assigned to this bin (4):
GWHGAZTO004332, GWHGAZTO036165, GWHGAZTO056667, GWHGAZTO085096

MapMan bin: Chromatin organisation > nucleosome remodeling > ISWI chromatin remodeling complexes > ISWI-CRA complex > component RINGLET/RLT
Identifier: 12.4.2.3.1
Parent bin: Chromatin organisation > nucleosome remodeling > ISWI chromatin remodeling complexes > ISWI-CRA complex
